Organism: Tabrizicola piscis. Proteins placed by automatic annotation (unreviewed entries).

Other members. Genes: puuE (EI545_14185, A0A3S8U8I4)

Pathway: urate degradation (purine metabolism) in Tabrizicola piscis.
